Organism: Acanthosepion pharaonis. Proteins placed by automatic annotation (unreviewed entries).

Sub-pathway: D-glyceraldehyde 3-phosphate and beta-D-fructose 6-phosphate from D-ribose 5-phosphate and D-xylulose 5-phosphate (non-oxidative stage)
Step 2 of 3: transaldolase (EC 2.2.1.2). Genes: SPHA_21947 (A0A812BQ89)
  D-sedoheptulose 7-phosphate + D-glyceraldehyde 3-phosphate = D-erythrose 4-phosphate + beta-D-fructose 6-phosphate [RHEA:17053]

Sub-pathway: D-ribulose 5-phosphate from D-glucose 6-phosphate (oxidative stage)
Step 1 of 3: glucose-6-phosphate dehydrogenase (NADP(+)) (EC 1.1.1.49); glucose-6-phosphate dehydrogenase [NAD(P)(+)] (EC 1.1.1.363). Genes: SPHA_76188 (A0A812EIL0)
  D-glucose 6-phosphate + NADP(+) = 6-phospho-D-glucono-1,5-lactone + NADPH + H(+) [RHEA:15841]
Step 2 of 3: 6-phosphogluconolactonase (EC 3.1.1.31). Genes: SPHA_67111 (A0A812E5S7)
  6-phospho-D-glucono-1,5-lactone + H2O = 6-phospho-D-gluconate + H(+) [RHEA:12556]
Step 3 of 3: phosphogluconate dehydrogenase (NADP(+)-dependent, decarboxylating) (EC 1.1.1.44). Genes: SPHA_43157 (A0A812D0P7)
  6-phospho-D-gluconate + NADP(+) = D-ribulose 5-phosphate + CO2 + NADPH [RHEA:10116]

Not placed at a step:
Other members. Genes: SPHA_18049 (A0A812BM44), SPHA_21954 (A0A812BTN9), SPHA_21990 (A0A812BUJ7)

Pathway: pentose phosphate pathway (carbohydrate degradation) in Acanthosepion pharaonis.
